Organism: Pseudoclavibacter terrae. Proteins placed by automatic annotation (unreviewed entries).

Sub-pathway: S-adenosyl-L-methionine from L-methionine
Step 1 of 1: methionine adenosyltransferase (EC 2.5.1.6). Genes: metK (F8O03_08655, A0A7J5B380)
  L-methionine + ATP + H2O = S-adenosyl-L-methionine + phosphate + diphosphate [RHEA:21080]

Pathway: S-adenosyl-L-methionine biosynthesis (amino-acid biosynthesis) in Pseudoclavibacter terrae.
